# Protein homeostasis > proteolysis > metallopeptidase activities > FtsH endopeptidase activities > FtsH mitochondrial protease complexes > FtsH3/10 matrix-AAA protease heterodimers > component Fts3/10

Organism: Solanum tuberosum
Source: MapMan bin assignment (PLAZA 5.0)

Genes assigned to this bin (1):
- LOC102599433 (ATP-dependent zinc metalloprotease FTSH 10, mitochondrial)

Identifier: 19.4.5.8.1.2.1
Parent bin: Protein homeostasis > proteolysis > metallopeptidase activities > FtsH endopeptidase activities > FtsH mitochondrial protease complexes > FtsH3/10 matrix-AAA protease heterodimers
